A KEGG organism pathway
Organism: Rickettsia typhi B9991CWPP (Prokaryotes > Bacteria > Alphaproteobacteria > Rickettsia)
Projected from a reference pathway through KEGG orthologs, so not all of it need apply to this organism.

Reactions:
- Glycine => L-Serine. 5,10-Methylenetetrahydrofolate + Glycine + H2O <=> Tetrahydrofolate + L-Serine (R00945, EC 2.1.2.1). Catalysed by glycine hydroxymethyltransferase: glyA (RTB9991CWPP_03500).
- Oxaloacetate => (S)-Malate. (S)-Malate + NAD+ <=> Oxaloacetate + NADH + H+ (R00342, EC 1.1.1.37). Catalysed by malate dehydrogenase: RTB9991CWPP_01795.
- Acetate <=> Acetyl phosphate. ATP + Acetate <=> ADP + Acetyl phosphate (R00315, EC 2.7.2.1). Catalysed by acetate kinase: RTB9991CWPP_00120.
- Acetyl phosphate <=> Acetyl-CoA. Acetyl-CoA + Orthophosphate <=> CoA + Acetyl phosphate (R00230, EC 2.3.1.8). Catalysed by phosphate acetyltransferase: RTB9991CWPP_00125.
- (2R)-3-Sulfolactate => 3-Sulfopyruvate. (2R)-3-Sulfolactate + NAD+ <=> 3-Sulfopyruvate + NADH + H+ (R07136, EC 1.1.1.37). Catalysed by malate dehydrogenase: RTB9991CWPP_01795.
- L-Serine => 5,10-Methylenetetrahydromethanopterin. L-Serine + 5,6,7,8-Tetrahydromethanopterin <=> 5,10-Methylenetetrahydromethanopterin + Glycine + H2O (R09099, EC 2.1.2.1). Catalysed by glycine hydroxymethyltransferase: glyA.

This pathway is Methane metabolism - Rickettsia typhi B9991CWPP.
KEGG pathway rtb00680
Class: Metabolism > Energy metabolism

Methane is metabolized principally by methanotrophs and methanogens in the global carbon cycle. Methanotrophs consume methane as the only source of carbon, while methanogens produce methane as a metabolic byproduct. Methylotrophs, which are microorganisms that can obtain energy for growth by oxidizing one-carbon compounds, such as methanol and methane, are situated between methanotrophs and methanogens. Methanogens can obtain energy for growth by converting a limited number of substrates to methane under anaerobic conditions. Three types of methanogenic pathways are known: CO2 to methane, methanol to methane, and acetate to methane. Methanogens use 2-mercaptoethanesulfonate (CoM; coenzyme M) as the terminal methyl carrier in methanogenesis and have four enzymes for CoM biosynthesis. Coenzyme B-Coenzyme M heterodisulfide reductase (Hdr), requiring for the final reaction steps of methanogenic pathway, is divided into two types: cytoplasmic HdrABC in most methanogens and membrane-bound HdrED in Methanosarcina species. In methanotrophs and methyltrophs methane is oxidized to form formaldehyde, which is at the diverging point for further oxidation to CO2 for energy source and assimilation for biosynthesis. There are three pathways that convert formaldehyde to C2 or C3 compounds: serine pathway, ribulose monophosphate pathway, and xylulose monophosphate pathway. The first two pathways are found in prokaryotes and the third is found in yeast. As a special case of methylotrophs, various amines can be used as carbon sources in trimethylamine metabolism.
